Carbohydrate-active enzymes of one genome, by CAZy family (locus or protein name [GenBank protein]).
Glycoside Hydrolases (GH) in 37 proteins; GlycosylTransferases (GT) in 43 proteins; Polysaccharide Lyases (PL) in 3 proteins; Carbohydrate Esterases (CE) in 9 proteins; Auxiliary Activitys (AA) in 1 proteins; Carbohydrate-Binding Modules (CBM) in 17 proteins

GH1 (2): KTJ85_01630 [QYM83019.1]; KTJ85_09515 (BglA) [QYM80921.1]
GH3 (1): KTJ85_00925 [QYM82889.1]
GH4 (3): KTJ85_03900 (GlvA) [QYM83428.1]; KTJ85_13730 (MelA) [QYM81709.1]; KTJ85_18330 (LicH) [QYM82545.1]
GH11 (2): KTJ85_08605 [QYM84300.1]; KTJ85_08570 (XynA) [QYM84293.1]
GH13 (3): KTJ85_03720 (TreC) [QYM83395.1]; KTJ85_01405 [QYM82979.1]; KTJ85_14710 [QYM81873.1]
GH16 (1): KTJ85_18515 [QYM82577.1]
GH23 (2): KTJ85_09275 [QYM80876.1]; KTJ85_05715 [QYM83753.1]
GH30 (2): KTJ85_09510 [QYM80920.1]; KTJ85_08935 [QYM84361.1]
GH32 (3): KTJ85_19200 [QYM82696.1]; KTJ85_18075 [QYM82500.1]; KTJ85_16415 [QYM82190.1]
GH43 (2): KTJ85_18645 [QYM82600.1]; KTJ85_13105 [QYM81590.1]
GH43+CBM6 (1): KTJ85_08940 [QYM84473.1]
GH43+CBM91 (1): KTJ85_08585 (XynB) [QYM84296.1]
GH46 (1): KTJ85_15385 (CsN) [QYM81997.1]
GH51 (2): KTJ85_13060 [QYM81582.1]; KTJ85_12955 [QYM81562.1]
GH68 (1): KTJ85_19195 [QYM84572.1]
GH73 (4): KTJ85_14170 [QYM81773.1]; KTJ85_04180 [QYM83482.1]; KTJ85_16955 [QYM82292.1]; KTJ85_14250 [QYM81787.1]
GH126 (1): KTJ85_02065 [QYM83101.1]
GH171 (1): KTJ85_00920 [QYM82888.1]
GHnc (2): KTJ85_03915 [QYM83431.1]; KTJ85_10080 [QYM81025.1]
GT1 (3): KTJ85_06010 [QYM83805.1]; KTJ85_09425 [QYM80903.1]; KTJ85_02660 [QYM83201.1]
GT2 (16): KTJ85_14345 [QYM81804.1]; KTJ85_03540 [QYM83360.1]; KTJ85_16980 [QYM82297.1]; KTJ85_09635 [QYM80944.1]; KTJ85_16290 [QYM82167.1]; KTJ85_04065 [QYM83459.1]; KTJ85_18030 [QYM82492.1]; KTJ85_16315 [QYM82172.1]; KTJ85_16935 [QYM82288.1]; KTJ85_03505 [QYM83353.1]; KTJ85_06330 [QYM83862.1]; KTJ85_18060 [QYM82497.1]; KTJ85_16855 [QYM82272.1]; KTJ85_02080 [QYM83104.1]; KTJ85_06465 [QYM83889.1]; KTJ85_16300 [QYM82169.1]
GT4 (8): KTJ85_16875 [QYM82276.1]; KTJ85_16850 [QYM82271.1]; KTJ85_10530 (BshA) [QYM81109.1]; KTJ85_16310 [QYM82171.1]; KTJ85_19140 [QYM82686.1]; KTJ85_16320 [QYM82173.1]; KTJ85_19125 [QYM84570.1]; KTJ85_04220 [QYM83490.1]
GT8 (1): KTJ85_18275 [QYM82535.1]
GT26 (1): KTJ85_16945 [QYM82290.1]
GT28 (2): KTJ85_07445 (MurG) [QYM84078.1]; KTJ85_09800 [QYM80977.1]
GT51 (4): KTJ85_14830 [QYM81895.1]; KTJ85_17790 [QYM82447.1]; KTJ85_10460 [QYM81095.1]; KTJ85_05070 [QYM83636.1]
GT119 (4): KTJ85_18110 [QYM82507.1]; KTJ85_07440 (SpovE) [QYM84077.1]; KTJ85_17360 (FtsW) [QYM82363.1]; KTJ85_07260 [QYM84042.1]
GT122 (1): KTJ85_16305 [QYM82170.1]
GTnc (3): KTJ85_18000 [QYM82487.1]; KTJ85_03500 [QYM83352.1]; KTJ85_03510 [QYM83354.1]
PL1 (2): KTJ85_18615 [QYM82596.1]; KTJ85_03590 [QYM83370.1]
PL9 (1): KTJ85_16700 [QYM82242.1]
CE4 (5): KTJ85_00855 (PdaB) [QYM82879.1]; KTJ85_12160 [QYM81419.1]; KTJ85_03825 (PdaA) [QYM83415.1]; KTJ85_04840 [QYM83592.1]; KTJ85_08175 [QYM84219.1]
CE7 (1): KTJ85_01555 (CaH) [QYM83007.1]
CE9 (1): KTJ85_16595 (NagA) [QYM82221.1]
CE14 (1): KTJ85_10535 (Bshb1) [QYM81110.1]
CEnc (1): KTJ85_12190 [QYM81423.1]
AA10 (1): KTJ85_08690 [QYM84316.1]
CBM50 (9): KTJ85_14215 [QYM81782.1]; KTJ85_10035 [QYM81018.1]; KTJ85_06290 [QYM83854.1]; KTJ85_12755 [QYM81525.1]; KTJ85_06090 [QYM83819.1]; KTJ85_06225 [QYM83843.1]; KTJ85_06875 [QYM84463.1]; KTJ85_10805 [QYM81164.1]; KTJ85_12615 (SafA) [QYM81498.1]
CBM50+CBM50 (2): KTJ85_04735 [QYM83572.1]; KTJ85_09305 [QYM80881.1]
CBM50+CBM50+CBM50+CBM50 (1): KTJ85_09420 [QYM80902.1]
CBM50+CBM50+CBM50+CBM50+CBM50 (1): KTJ85_04710 [QYM83567.1]
CBM50+CBM50+GH18 (2): KTJ85_06515 [QYM83899.1]; KTJ85_00090 [QYM84417.1]

Name of this entry: Bacillus sp. 7D3.